A KEGG organism pathway
Organism: Salimicrobium jeotgali (Prokaryotes > Bacteria > Bacilli > Salimicrobium)
Projected from a reference pathway through KEGG orthologs, so not all of it need apply to this organism.

## Reactions
* D-Glucose 1-phosphate => UDP-glucose. UTP + D-Glucose 1-phosphate <=> Diphosphate + UDP-glucose (R00289, EC 2.7.7.9). Catalysed by UTP--glucose-1-phosphate uridylyltransferase: AAV35_002420.
* D-Glucose 1-phosphate <=> D-Glucose 6-phosphate (R08639, EC 5.4.2.2). Catalysed by phosphoglucomutase: AAV35_003150.
* D-Glucose => D-Glucose 6-phosphate. ATP + D-Glucose <=> ADP + D-Glucose 6-phosphate (R00299, EC 2.7.1.2). Catalysed by glucokinase: AAV35_005590.
* D-Glucose 6-phosphate <=> D-Fructose 6-phosphate (R00771, EC 5.3.1.9). Catalysed by glucose-6-phosphate isomerase: AAV35_004015.
* alpha,alpha'-Trehalose 6-phosphate => D-Glucose + D-Glucose 6-phosphate. H2O + alpha,alpha'-Trehalose 6-phosphate <=> D-Glucose + D-Glucose 6-phosphate (R00837, EC 3.2.1.93). Catalysed by trehalose-6-phosphate hydrolase: AAV35_001635.
* alpha,alpha-Trehalose => alpha,alpha'-Trehalose 6-phosphate. alpha,alpha-Trehalose + Protein N(pi)-phospho-L-histidine <=> alpha,alpha'-Trehalose 6-phosphate + Protein histidine (R02780, EC 2.7.1.201). Catalysed by sugar PTS system EIIA component: AAV35_001825; trehalose PTS system EIIBC or EIIBCA component: AAV35_001630.
* Maltose => D-Glucose. Maltose + H2O <=> 2 D-Glucose (R00028, EC 3.2.1.20). Catalysed by alpha-glucosidase: AAV35_001955.
* Maltose => Maltose 6'-phosphate. Protein N(pi)-phospho-L-histidine + Maltose <=> Protein histidine + Maltose 6'-phosphate (R04111, EC 2.7.1.208). Catalysed by sugar PTS system EIIA component: AAV35_001825.
* Sucrose => D-Glucose + D-Fructose. Sucrose + H2O <=> D-Fructose + D-Glucose (R00801, EC 3.2.1.20, 3.2.1.26). Catalysed by alpha-glucosidase: AAV35_001955; beta-fructofuranosidase: AAV35_001830, AAV35_003050.
* D-Fructose => D-Fructose 6-phosphate. ATP + D-Fructose <=> ADP + D-Fructose 6-phosphate (R00760, EC 2.7.1.4). Catalysed by fructokinase: AAV35_003055.
* Sucrose => Sucrose 6-phosphate. Sucrose + Protein N(pi)-phospho-L-histidine <=> Sucrose 6-phosphate + Protein histidine (R00811, EC 2.7.1.211). Catalysed by sucrose PTS system EIIBCA or EIIBC component: AAV35_003045.
* Sucrose 6-phosphate => D-Fructose + D-Glucose 6-phosphate. Sucrose 6-phosphate + H2O <=> D-Fructose + D-Glucose 6-phosphate (R03921, EC 3.2.1.26). Catalysed by beta-fructofuranosidase: AAV35_001830, AAV35_003050.

The pathway described above: Starch and sucrose metabolism - Salimicrobium jeotgali
KEGG pathway sje00500
Class: Metabolism > Carbohydrate metabolism
